Organism: Lysobacter arseniciresistens ZS79. Proteins placed by automatic annotation (unreviewed entries).

Sub-pathway: D-ribose 5-phosphate from D-ribulose 5-phosphate (non-oxidative stage)
Step 1 of 1: ribose-5-phosphate isomerase (EC 5.3.1.6). Genes: rpiA (N799_06585, A0A0A0F0C9)
  aldehydo-D-ribose 5-phosphate = D-ribulose 5-phosphate [RHEA:14657]

Sub-pathway: D-ribulose 5-phosphate from D-glucose 6-phosphate (oxidative stage)
Step 1 of 3: glucose-6-phosphate dehydrogenase (NADP(+)) (EC 1.1.1.49); glucose-6-phosphate dehydrogenase [NAD(P)(+)] (EC 1.1.1.363). Genes: zwf (N799_11445, A0A0A0EWU8)
  D-glucose 6-phosphate + NADP(+) = 6-phospho-D-glucono-1,5-lactone + NADPH + H(+) [RHEA:15841]
Step 2 of 3: 6-phosphogluconolactonase (EC 3.1.1.31). Genes: pgl (N799_11450, A0A0A0EU22)
  6-phospho-D-glucono-1,5-lactone + H2O = 6-phospho-D-gluconate + H(+) [RHEA:12556]

Pathway: pentose phosphate pathway (carbohydrate degradation) in Lysobacter arseniciresistens ZS79.
